Protein export - Sanguibacter sp. HDW7
KEGG pathway sanw03060
Organism: Sanguibacter sp. HDW7 (Prokaryotes > Bacteria > Actinomycetota > Sanguibacter)
Derived from the reference map by orthology, which does not show that the pathway is active here.
Class: Genetic Information Processing > Folding, sorting and degradation

The protein export is the active transport of proteins from the cytoplasm to the exterior of the cell, or to the periplasmic compartment in Gram-negative bacteria. The sec dependent pathway is the general protein export system that transports newly synthesized proteins into or across the cell membrane. The translocation channel is formed from a conserved trimeric membrane protein complex, called the Sec61/SecY complex. The twin-arginine translocation (Tat) pathway is another protein transport system that transports folded proteins in bacteria, archaea, and chloroplasts. Many Tat systems comprise three functionally different membrane proteins, TatA, TatB, and TatC, but TatA and TatE seem to have overlapping functions, with TatA having by far the more important role.

## Genes
secY (G7063_03250): preprotein translocase subunit SecY [K03076]
secE (G7063_02980): preprotein translocase subunit SecE [K03073]
secG (G7063_07415): preprotein translocase subunit SecG [K03075]
secD (G7063_08145): protein translocase subunit SecD [K03072]
secF (G7063_08140): protein translocase subunit SecF [K03074]
yajC (G7063_08150): preprotein translocase subunit YajC [K03210]
yidC (G7063_14880): membrane protein insertase YidC [K03217]
secA (G7063_04045): preprotein translocase subunit SecA [K03070; EC 7.4.2.8]
ffh (G7063_05950): signal recognition particle protein [K03106; EC 3.6.5.4]
ffs (G7063_01520): signal recognition particle sRNA small type [K01983]
ftsY (G7063_05930): signal recognition particle-docking protein FtsY [K03110]
G7063_07655: twin-arginine translocase TatA/TatE family subunit [K03116]
G7063_04210: Sec-independent protein translocase TatB [K03117]
tatC (G7063_07660): twin-arginine translocase subunit TatC [K03118]
lepB (G7063_05985): signal peptidase I [K03100; EC 3.4.21.89]
lspA (G7063_06530): signal peptidase II [K03101; EC 3.4.23.36]
G7063_00045: signal peptidase I [K13280; EC 3.4.21.89]
G7063_12510: signal peptidase I [K13280; EC 3.4.21.89]
